Arachidonic acid metabolism in Cynoglossus semilaevis
Subsystem of 244447 (GEMsforTrophicLevels), a genome-scale metabolic model of Cynoglossus semilaevis. It holds 98 reactions and 68 genes.

- arachidonate + H+ + NADPH + O2 → 7-HETE + H2O + NADP+ in the cytosol. HMR_0931 (EC 1.14.14.1), encoded by ENSCSEG00000002174 or LOC103383478 or LOC103387006 or LOC103387007 or LOC103378914 or cyp1b1 or LOC103380488 or cyp1a or cyp2u1 or cyp4t8.
- arachidonate + H+ + NADPH + O2 → 8-HETE + H2O + NADP+ in the cytosol. HMR_0932 (EC 1.14.14.1), encoded by ENSCSEG00000002174 or LOC103383478 or LOC103387006 or LOC103387007 or LOC103378914 or cyp1b1 or LOC103380488 or cyp1a or cyp2u1 or cyp4t8.
- arachidonate + H+ + NADPH + O2 → 9-HETE + H2O + NADP+ in the cytosol. HMR_0933 (EC 1.14.14.1), encoded by ENSCSEG00000002174 or LOC103383478 or LOC103387006 or LOC103387007 or LOC103378914 or cyp1b1 or LOC103380488 or cyp1a or cyp2u1 or cyp4t8.
- arachidonate + H+ + NADPH + O2 → 10-HETE + H2O + NADP+ in the cytosol. HMR_0934 (EC 1.14.14.1), encoded by ENSCSEG00000002174 or LOC103383478 or LOC103387006 or LOC103387007 or LOC103378914 or cyp1b1 or LOC103380488 or cyp1a or cyp2u1 or cyp4t8.
- arachidonate + H+ + NADPH + O2 → 11-HETE + H2O + NADP+ in the cytosol. HMR_0935 (EC 1.14.14.1), encoded by ENSCSEG00000002174 or LOC103383478 or LOC103387006 or LOC103387007 or LOC103378914 or cyp1b1 or LOC103380488 or cyp1a or cyp2u1 or cyp4t8.
- arachidonate + H+ + NADPH + O2 → 13-HETE + H2O + NADP+ in the cytosol. HMR_0936 (EC 1.14.14.1), encoded by ENSCSEG00000002174 or LOC103383478 or LOC103387006 or LOC103387007 or LOC103378914 or cyp1b1 or LOC103380488 or cyp1a or cyp2u1 or cyp4t8.
- arachidonate + H+ + NADPH + O2 → 16(R)-HETE + H2O + NADP+ in the cytosol. HMR_0937 (EC 1.14.14.1), encoded by ENSCSEG00000002174 or LOC103383478 or LOC103387006 or LOC103387007 or LOC103378914 or cyp1b1 or LOC103380488 or cyp1a or cyp2u1 or cyp4t8.
- arachidonate + H+ + NADPH + O2 → 17-HETE + H2O + NADP+ in the cytosol. HMR_0938 (EC 1.14.14.1), encoded by ENSCSEG00000002174 or LOC103383478 or LOC103387006 or LOC103387007 or LOC103378914 or cyp1b1 or LOC103380488 or cyp1a or cyp2u1 or cyp4t8.
- arachidonate + H+ + NADPH + O2 → 18-HETE + H2O + NADP+ in the cytosol. HMR_0939 (EC 1.14.14.1), encoded by ENSCSEG00000002174 or LOC103383478 or LOC103387006 or LOC103387007 or LOC103378914 or cyp1b1 or LOC103380488 or cyp1a or cyp2u1 or cyp4t8.
- arachidonate + H+ + NADPH + O2 → 19(S)-HETE + H2O + NADP+ in the cytosol. HMR_0940 (EC 1.14.14.1), encoded by ENSCSEG00000002174 or LOC103383478 or LOC103387006 or LOC103387007 or LOC103378914 or cyp1b1 or LOC103380488 or cyp1a or cyp2u1 or cyp4t8.
- arachidonate + H+ + NADPH + O2 → 20-hydroxy-arachidonate + H2O + NADP+ in the cytosol. HMR_0941 (EC 1.14.15.3), encoded by cyp4t8.
- arachidonate + H+ + NADPH + O2 → 5,6-EET + H2O + NADP+ in the cytosol. Unspecific Monooxygenase (EC 1.14.14.1), encoded by ENSCSEG00000002174 or LOC103383478 or LOC103387006 or LOC103387007 or LOC103378914 or cyp1b1 or LOC103380488 or cyp1a or cyp2u1 or cyp4t8.
- arachidonate + FADH2 + O2 → 5,6-EET + FAD + H2O in the cytosol. HMR_0943 (EC 1.14.14.1), encoded by ENSCSEG00000002174 or LOC103383478 or LOC103387006 or LOC103387007 or LOC103378914 or cyp1b1 or LOC103380488 or cyp1a or cyp2u1 or cyp4t8. PMID 8651708.
- arachidonate + FADH2 + O2 → 5,6-EET + FAD + H2O in the endoplasmic reticulum. HMR_0944 (EC 1.14.14.1), encoded by ENSCSEG00000002174 or LOC103383478 or LOC103387006 or LOC103387007 or LOC103378914 or cyp1b1 or LOC103380488 or cyp1a or cyp2u1 or cyp4t8. PMID 8651708.
- arachidonate + H+ + NADPH + O2 → 8,9-EET + H2O + NADP+ in the cytosol. Unspecific Monooxygenase (EC 1.14.14.1), encoded by ENSCSEG00000002174 or LOC103383478 or LOC103387006 or LOC103387007 or LOC103378914 or cyp1b1 or LOC103380488 or cyp1a or cyp2u1 or cyp4t8.
- arachidonate + FADH2 + O2 → 8,9-EET + FAD + H2O in the cytosol. HMR_0947 (EC 1.14.14.1), encoded by ENSCSEG00000002174 or LOC103383478 or LOC103387006 or LOC103387007 or LOC103378914 or cyp1b1 or LOC103380488 or cyp1a or cyp2u1 or cyp4t8. PMID 8651708.
- arachidonate + FADH2 + O2 → 8,9-EET + FAD + H2O in the endoplasmic reticulum. HMR_0948 (EC 1.14.14.1), encoded by ENSCSEG00000002174 or LOC103383478 or LOC103387006 or LOC103387007 or LOC103378914 or cyp1b1 or LOC103380488 or cyp1a or cyp2u1 or cyp4t8. PMID 8651708.
- arachidonate + H+ + NADPH + O2 → 11,12-EET + H2O + NADP+ in the cytosol. HMR 0950 (EC 1.14.14.1), encoded by ENSCSEG00000002174 or LOC103383478 or LOC103387006 or LOC103387007 or LOC103378914 or cyp1b1 or LOC103380488 or cyp1a or cyp2u1 or cyp4t8.
- 11,12-EET + ATP + CoA + 2 H2O + NAD+ + O2 → 9,10-epoxy-(6Z,12Z)-octadecadienoic acid + acetyl-CoA + AMP + H2O2 + NADH + PPi in the cytosol. HMR_1065 (EC 1.1.1.35, 1.3.3.6, 2.3.1.154, 2.3.1.16, 3.1.2.2, 4.2.1.17, 5.1.99.4, 6.2.1.-), encoded by amacr or acaa1 or acsf3 or hadhb or aasdh or hadhab or echs1 or acox1 or acot8 or hsd17b10 or LOC103392711 or slc27a1a or LOC103384097 or LOC103397146 or acox3 or slc27a4 or hsd17b4 or acot7 or acaa2 or LOC103396791 or LOC103396792.
- 9,10-epoxy-(6Z,12Z)-octadecadienoic acid + ATP + CoA + 2 H2O + NAD+ + O2 → 7,8-epoxy-(4Z,10Z)-hexadecadienoic acid + acetyl-CoA + AMP + 2 H+ + H2O2 + NADH + PPi in the cytosol. HMR_1066 (EC 1.1.1.35, 1.3.3.6, 2.3.1.154, 2.3.1.16, 3.1.2.2, 4.2.1.17, 5.1.99.4, 6.2.1.-), encoded by amacr or acaa1 or acsf3 or hadhb or aasdh or hadhab or echs1 or acox1 or acot8 or hsd17b10 or LOC103392711 or slc27a1a or LOC103384097 or LOC103397146 or acox3 or slc27a4 or hsd17b4 or acot7 or acaa2 or LOC103396791 or LOC103396792.
- 7,8-epoxy-(4Z,10Z)-hexadecadienoic acid + ATP + CoA + 2 H2O + NAD+ + O2 → 5,6-epoxy-(8Z)-tetradecenoic acid + acetyl-CoA + AMP + H2O2 + NADH + PPi in the cytosol. HMR_1067 (EC 1.1.1.35, 1.3.3.6, 2.3.1.154, 2.3.1.16, 3.1.2.2, 4.2.1.17, 5.1.99.4, 6.2.1.-), encoded by amacr or acaa1 or acsf3 or hadhb or aasdh or hadhab or echs1 or acox1 or acot8 or hsd17b10 or LOC103392711 or slc27a1a or LOC103384097 or LOC103397146 or acox3 or slc27a4 or hsd17b4 or acot7 or acaa2 or LOC103396791 or LOC103396792.
- arachidonate + FADH2 + O2 → 11,12-EET + FAD + H2O in the cytosol. HMR_0951 (EC 1.14.14.1), encoded by ENSCSEG00000002174 or LOC103383478 or LOC103387006 or LOC103387007 or LOC103378914 or cyp1b1 or LOC103380488 or cyp1a or cyp2u1 or cyp4t8. PMID 8651708.
- arachidonate + H+ + NADPH + O2 → 14,15-EET + H2O + NADP+ in the cytosol. HMR 0954 (EC 1.14.14.1), encoded by ENSCSEG00000002174 or LOC103383478 or LOC103387006 or LOC103387007 or LOC103378914 or cyp1b1 or LOC103380488 or cyp1a or cyp2u1 or cyp4t8.
- 14,15-EET + ATP + CoA + 2 H2O + NAD+ + O2 → 12,13-epoxy-(6Z,9Z)-octadecadienoic acid + acetyl-CoA + AMP + H2O2 + NADH + PPi in the cytosol. HMR_1068 (EC 1.1.1.35, 1.3.3.6, 2.3.1.154, 2.3.1.16, 3.1.2.2, 4.2.1.17, 5.1.99.4, 6.2.1.-), encoded by amacr or acaa1 or acsf3 or hadhb or aasdh or hadhab or echs1 or acox1 or acot8 or hsd17b10 or LOC103392711 or slc27a1a or LOC103384097 or LOC103397146 or acox3 or slc27a4 or hsd17b4 or acot7 or acaa2 or LOC103396791 or LOC103396792.
- 12,13-epoxy-(6Z,9Z)-octadecadienoic acid + ATP + CoA + 2 H2O + NAD+ + O2 → 10,11-epoxy-(4Z,7Z)-hexadecadienoic acid + acetyl-CoA + AMP + 2 H+ + H2O2 + NADH + PPi in the cytosol. HMR_1069 (EC 1.1.1.35, 1.3.3.6, 2.3.1.154, 2.3.1.16, 3.1.2.2, 4.2.1.17, 5.1.99.4, 6.2.1.-), encoded by amacr or acaa1 or acsf3 or hadhb or aasdh or hadhab or echs1 or acox1 or acot8 or hsd17b10 or LOC103392711 or slc27a1a or LOC103384097 or LOC103397146 or acox3 or slc27a4 or hsd17b4 or acot7 or acaa2 or LOC103396791 or LOC103396792.
- 10,11-epoxy-(4Z,7Z)-hexadecadienoic acid + ATP + CoA + H+ + 2 H2O + NAD+ + O2 → 8,9-epoxy-(5Z)-tetradecenoic acid + acetyl-CoA + AMP + H2O2 + NADH + PPi in the cytosol. HMR_1070 (EC 1.1.1.35, 1.3.3.6, 2.3.1.154, 2.3.1.16, 3.1.2.2, 4.2.1.17, 5.1.99.4, 6.2.1.-), encoded by amacr or acaa1 or acsf3 or hadhb or aasdh or hadhab or echs1 or acox1 or acot8 or hsd17b10 or LOC103392711 or slc27a1a or LOC103384097 or LOC103397146 or acox3 or slc27a4 or hsd17b4 or acot7 or acaa2 or LOC103396791 or LOC103396792.
- arachidonate + FADH2 + O2 → 14,15-EET + FAD + H2O in the cytosol. HMR_0955 (EC 1.14.14.1), encoded by ENSCSEG00000002174 or LOC103383478 or LOC103387006 or LOC103387007 or LOC103378914 or cyp1b1 or LOC103380488 or cyp1a or cyp2u1 or cyp4t8. PMID 8651708.
- arachidonate + FADH2 + O2 → 14,15-EET + FAD + H2O in the endoplasmic reticulum. HMR_0956 (EC 1.14.14.1), encoded by ENSCSEG00000002174 or LOC103383478 or LOC103387006 or LOC103387007 or LOC103378914 or cyp1b1 or LOC103380488 or cyp1a or cyp2u1 or cyp4t8. PMID 8651708.
- arachidonate + O2 → 5(S)-HPETE in the cytosol. HMR_0958 (EC 1.13.11.34), encoded by alox5a. PMID 3118366, 3164719, 3006030.
- 5(S)-HPETE → H2O + leukotriene A4 in the cytosol. HMR_0959 (EC 1.13.11.34), encoded by alox5a. PMID 3164719, 3118366, 3006030.
- 5(S)-HPETE + 2 GSH → 5(S)-HETE + GSSG + H2O in the cytosol. Glutathione Peroxidase (EC 1.11.1.9), encoded by gpx2 or ENSCSEG00000000635 or gpx7 or gpx1b or gpx8 or gpx4a or LOC103395914 or gpx3.
- 5(S)-HETE + H+ + NADPH + O2 → 20-hydroxy-5S-HETE + H2O + NADP+ in the cytosol. HMR_0969 (EC 1.14.13.30), encoded by cyp4t8. PMID 7929234, 1326548.
- 5(S)-HETE + 2 H+ + O2 → 5,15-DiHETE + H2O in the cytosol. HMR_0971 (EC 1.13.11.34), encoded by alox5a. PMID 1326548, 7929234.
- 5(S)-HETE + NADP+ ⇌ 5-oxo-ETE + H+ + NADPH in the cytosol. HMR_0973 (EC 1.1.1.184), encoded by LOC103386861 or LOC103379849 or dhrs4 or ENSCSEG00000006409 or ENSCSEG00000008589 or ENSCSEG00000008593 or cbr1. PMID 1326548, 7929234.
- 15(S)-HETE + GSSG + H2O ⇌ 15(S)-HPETE + 2 GSH in the cytosol. HMR_0988 (EC 1.11.1.9), encoded by gpx2 or ENSCSEG00000000635 or gpx7 or gpx1b or gpx8 or gpx4a or LOC103395914 or gpx3.
- 15(S)-HPETE ⇌ 15H-11,12-EETA in the cytosol. HMR_0991 (EC 1.14.14.1), encoded by ENSCSEG00000002174 or LOC103383478 or LOC103387006 or LOC103387007 or LOC103378914 or cyp1b1 or LOC103380488 or cyp1a or cyp2u1 or cyp4t8.
- 11,12,15-THETA ⇌ 15H-11,12-EETA + H2O in the cytosol. HMR_0992 (EC 1.14.14.1), encoded by ENSCSEG00000002174 or LOC103383478 or LOC103387006 or LOC103387007 or LOC103378914 or cyp1b1 or LOC103380488 or cyp1a or cyp2u1 or cyp4t8.
- 11h-14,15-EETA ⇌ 15(S)-HPETE in the cytosol. HMR_0993 (EC 1.14.14.1), encoded by ENSCSEG00000002174 or LOC103383478 or LOC103387006 or LOC103387007 or LOC103378914 or cyp1b1 or LOC103380488 or cyp1a or cyp2u1 or cyp4t8.
- 15(S)-HPETE + O2 → 5,6-epoxytetraene + H2O2 in the cytosol. HMR_1015 (EC 1.13.11.34), encoded by alox5a. PMID 9870464, 11323741.
- GSH + hepoxilin A3 ⇌ hepoxilin A3-c in the cytosol. HMR_1050 (EC 2.5.1.18), encoded by gstz1 or gstr or ptges or LOC103387677 or LOC103383009 or mgst1.1 or mgst3a or LOC103387930. PMID 9755286.
- 5(S)-HPETE + 2 GSH → 5(S)-HETE + GSSG + H2O in the mitochondria. Glutathione Peroxidase (EC 1.11.1.9), encoded by gpx2 or ENSCSEG00000000635 or gpx7 or gpx1b or gpx8 or gpx4a or LOC103395914 or gpx3.
- 5(S)-HETE + NADP+ ⇌ H+ + NADPH + 5-oxo-ETE in the mitochondria. Carbonyl Reductase (NADPH) (EC 1.1.1.184), encoded by ENSCSEG00000006409. PMID 1326548, 7929234.
- O2 + 2 5-oxo-ETE → 2 5-oxo-12-HETE in the mitochondria. Arachidonate 12-Lipoxygenase (EC 1.13.11.31), no gene assigned. PMID 1326548, 7929234.
- leukotriene B4 + NADP+ ⇌ H+ + NADPH + 5-oxo-12-HETE in the mitochondria. Carbonyl Reductase (NADPH) (EC 1.1.1.184), encoded by ENSCSEG00000006409. PMID 1326548, 7929234.
- 5,12-DiHETE + NADP+ ⇌ 5-oxo-12-HETE + H+ + NADPH in the cytosol. Carbonyl Reductase (NADPH) (EC 1.1.1.184), encoded by LOC103386861 or LOC103379849 or dhrs4 or ENSCSEG00000006409 or ENSCSEG00000008589 or ENSCSEG00000008593 or cbr1. PMID 7929234, 1326548.
- 5-oxo-12-HETE ⇌ 5-oxo-6-trans-LTB4 in the cytosol. HMR 0979, no gene assigned. PMID 1326548, 7929234.
- leukotriene B4 + NADP+ ⇌ 5-oxo-12-HETE + H+ + NADPH in the cytosol. Carbonyl Reductase (NADPH) (EC 1.1.1.184), encoded by LOC103386861 or LOC103379849 or dhrs4 or ENSCSEG00000006409 or ENSCSEG00000008589 or ENSCSEG00000008593 or cbr1. PMID 1326548, 7929234.
- 5,12-DiHETE + H+ + NADPH + O2 → 5,12,20-TriHETE + H2O + NADP+ in the cytosol. Leukotriene-B4 20-Monooxygenase (EC 1.14.13.30), encoded by cyp4t8. PMID 9837935, 2377602, 10224163.
- arachidonate + O2 → 15(S)-HPETE in the cytosol. HMR_0983 (EC 1.13.11.33), encoded by LOC103399379 or ENSCSEG00000012404 or ENSCSEG00000012407 or ENSCSEG00000012411 or ENSCSEG00000012414.
- arachidonate + O2 → 15(S)-HPETE in the nucleus. Arachidonate 15-Lipoxygenase (EC 1.13.11.33), encoded by LOC103399379 or ENSCSEG00000012404 or ENSCSEG00000012407 or ENSCSEG00000012411 or ENSCSEG00000012414.
- 15(S)-HPETE + O2 → 5,6-epoxytetraene + H2O2 in the nucleus. HMR_1016 (EC 1.13.11.34), encoded by alox5a. PMID 9870464, 11323741.
- arachidonate + O2 → 15(S)-HPETE in the endoplasmic reticulum. Arachidonate 15-Lipoxygenase (EC 1.13.11.33), encoded by LOC103399379 or ENSCSEG00000012404 or ENSCSEG00000012407 or ENSCSEG00000012411 or ENSCSEG00000012414.
- 15(S)-HPETE + O2 → 5,6-epoxytetraene + H2O2 in the endoplasmic reticulum. HMR_1017 (EC 1.13.11.34), encoded by alox5a. PMID 9870464, 11323741.
- 15(S)-HETE + NADP+ → 15-oxoETE + H+ + NADPH in the cytosol. HMR_0989 (EC 1.1.1.232), no gene assigned.
- 15(S)-HETE + NAD+ → 15-oxoETE + H+ + NADH in the cytosol. HMR_0990 (EC 1.1.1.232), no gene assigned.
- 11,14,15-THETA ⇌ 11h-14,15-EETA + H2O in the cytosol. HMR_0994 (EC 1.14.14.1), encoded by ENSCSEG00000002174 or LOC103383478 or LOC103387006 or LOC103387007 or LOC103378914 or cyp1b1 or LOC103380488 or cyp1a or cyp2u1 or cyp4t8.
- arachidonate + H+ + NADPH + O2 → 15(R)-HETE + H2O + NADP+ in the cytosol. HMR_0995 (EC 1.14.99.1), encoded by pdcl or ptgs2b or ptgs1.
- 15(R)-HETE + O2 → (5S,6S)-epoxy-(15R)-hydroxy-ETE + H2O in the cytosol. HMR_0998 (EC 1.13.11.34), encoded by alox5a. PMID 11323741, 9870464.
- arachidonate + H+ + NADPH + O2 → 15(R)-HETE + H2O + NADP+ in the endoplasmic reticulum. HMR_0997 (EC 1.14.99.1), encoded by pdcl or ptgs2b or ptgs1.
- 15(R)-HETE + O2 → (5S,6S)-epoxy-(15R)-hydroxy-ETE + H2O in the endoplasmic reticulum. HMR_1000 (EC 1.13.11.34), encoded by alox5a. PMID 11323741, 9870464.
- 14,15-DiHETE + 2 H+ + O2 → H2O + lipoxin B4 in the cytosol. HMR_1013 (EC 1.13.11.34), encoded by alox5a. PMID 9870464, 11323741.
- 14,15-DiHETE + 2 H+ + O2 → H2O + lipoxin B4 in the nucleus. HMR_1014 (EC 1.13.11.34), encoded by alox5a. PMID 9870464, 11323741.
- 12(S)-HETE + NADP+ → 12-oxoETE + H+ + NADPH in the cytosol. HMR_1040, no gene assigned.
- 12(S)-HPETE ⇌ hepoxilin B3 in the cytosol. HMR_1041 (EC 5.4.4.-), no gene assigned.
- H2O + hepoxilin B3 ⇌ trioxilin B3 in the cytosol. HMR_1042, no gene assigned.
- 12(S)-HPETE ⇌ hepoxilin A3 in the cytosol. HMR_1043 (EC 1.11.1.9), encoded by gpx2 or ENSCSEG00000000635 or gpx7 or gpx1b or gpx8 or gpx4a or LOC103395914 or gpx3. PMID 9837935, 3942774, 2377602, 10224163.
- H+ + hepoxilin A3 + NADPH + O2 → 20-OH-hepoxilin A3 + H2O + NADP+ in the cytosol. HMR_1059 (EC 1.14.13.30), encoded by cyp4t8. PMID 9837935, 2377602, 10224163.
- 12(S)-HPETE ⇌ hepoxilin A3 in the extracellular. HMR_1045 (EC 1.11.1.9), encoded by gpx2 or ENSCSEG00000000635 or gpx7 or gpx1b or gpx8 or gpx4a or LOC103395914 or gpx3. PMID 9837935, 3942774, 2377602, 10224163.
- 12(S)-HPETE ⇌ hepoxilin A3 in the peroxisome. HMR_1048 (EC 1.11.1.9), encoded by gpx2 or ENSCSEG00000000635 or gpx7 or gpx1b or gpx8 or gpx4a or LOC103395914 or gpx3. PMID 9837935, 3942774, 2377602, 10224163.
- GSH + hepoxilin A3 ⇌ hepoxilin A3-c in the peroxisome. HMR_1054 (EC 2.5.1.18), encoded by gstz1 or gstr or ptges or LOC103387677 or LOC103383009 or mgst1.1 or mgst3a or LOC103387930. PMID 9755286.
- 12(S)-HPETE ⇌ hepoxilin A3 in the endoplasmic reticulum. HMR_1049 (EC 1.11.1.9), encoded by gpx2 or ENSCSEG00000000635 or gpx7 or gpx1b or gpx8 or gpx4a or LOC103395914 or gpx3. PMID 9837935, 3942774, 2377602, 10224163.
- GSH + hepoxilin A3 ⇌ hepoxilin A3-c in the endoplasmic reticulum. HMR_1053 (EC 2.5.1.18), encoded by gstz1 or gstr or ptges or LOC103387677 or LOC103383009 or mgst1.1 or mgst3a or LOC103387930. PMID 9755286.
- H+ + hepoxilin A3 + NADPH + O2 → 20-OH-hepoxilin A3 + H2O + NADP+ in the endoplasmic reticulum. HMR_1061 (EC 1.14.13.30), encoded by cyp4t8. PMID 9837935, 2377602, 10224163.
- 12(S)-HETE + H+ + NADPH + O2 → 12,20-diHETE + H2O + NADP+ in the cytosol. HMR_1071 (EC 1.14.13.30), encoded by cyp4t8. PMID 3040745.
- 12(S)-HETE + H+ + NADPH + O2 → 12,20-diHETE + H2O + NADP+ in the endoplasmic reticulum. HMR_1072 (EC 1.14.13.30), encoded by cyp4t8. PMID 3040745.
- 12(S)-HETE + H+ + NADH ⇌ 12-hetre + NAD+ in the cytosol. HMR_1074 (EC 1.3.1.-), encoded by hsd17b12a or hsd17b12b or LOC103388318.
- 12(S)-HETE + 2 H+ + O2 → H2O + leukotriene B4 in the cytosol. HMR_1075 (EC 1.13.11.34), encoded by alox5a. PMID 9837935, 2377602, 10224163.
- H+ + leukotriene B4 + NADPH + O2 → 5,12,20-TriHETE + H2O + NADP+ in the cytosol. Leukotriene-B4 20-Monooxygenase (EC 1.14.13.30), no gene assigned. PMID 10224163, 2377602, 9837935.
- 12(S)-HETE + 2 H+ + O2 → H2O + leukotriene B4 in the endoplasmic reticulum. Arachidonate 5-Lipoxygenase (EC 1.13.11.34), encoded by alox5a. PMID 9837935, 2377602, 10224163.
- H+ + leukotriene B4 + NADPH + O2 → H2O + NADP+ + 5,12,20-TriHETE in the endoplasmic reticulum. Leukotriene-B4 20-Monooxygenase (EC 1.14.13.30), encoded by cyp4t8. PMID 10224163, 2377602, 9837935.
- arachidonyl-CoA + H2O → arachidonate + CoA + H+ in the peroxisome. HMR_3015 (EC 3.1.2.2, 3.1.2.22), encoded by ppt1 or ppt2b or acot7 or LOC103396791 or LOC103396792. PMID 10092594, 6151837.
- arachidonate + O2 → 15(S)-HPETE in the peroxisome. Arachidonate 15-Lipoxygenase (EC 1.13.11.33), encoded by LOC103399379 or ENSCSEG00000012404 or ENSCSEG00000012407 or ENSCSEG00000012411 or ENSCSEG00000012414.
- 15(S)-HPETE + O2 → 5,6-epoxytetraene + H2O2 in the peroxisome. HMR_1018 (EC 1.13.11.34), encoded by alox5a. PMID 9870464, 11323741.
- arachidonate + H+ + NADPH + O2 → 15(R)-HETE + H2O + NADP+ in the peroxisome. HMR_0996 (EC 1.14.99.1), encoded by pdcl or ptgs2b or ptgs1.
- 15(R)-HETE + O2 → (5S,6S)-epoxy-(15R)-hydroxy-ETE + H2O in the peroxisome. HMR_0999 (EC 1.13.11.34), encoded by alox5a. PMID 11323741, 9870464.
- O2 + 15(R)-HETE → H2O + (5S,6S)-epoxy-(15R)-hydroxy-ETE in the nucleus. Arachidonate 5-Lipoxygenase (EC 1.13.11.34), encoded by alox5a. PMID 11323741, 9870464.
- arachidonate + FADH2 + O2 → FAD + H2O + 11,12-EET in the endoplasmic reticulum. Unspecific Monooxygenase (EC 1.14.14.1), encoded by ENSCSEG00000002174 or LOC103383478 or LOC103387006 or LOC103387007 or LOC103378914 or cyp1b1 or LOC103380488 or cyp1a or cyp4t8. PMID 8651708.
- 5(S)-HETE + H+ + NADPH + O2 → H2O + NADP+ + 20-hydroxy-5S-HETE in the endoplasmic reticulum. Leukotriene-B4 20-Monooxygenase (EC 1.14.13.30), encoded by cyp4t8. PMID 1326548, 7929234.
- O2 + 2 5(S)-HETE → 2 5,15-DiHETE in the nucleus. Arachidonate 5-Lipoxygenase (EC 1.13.11.34), encoded by alox5a. PMID 1326548, 7929234.
- NADP+ + 5(S)-HETE ⇌ H+ + NADPH + 5-oxo-ETE in the peroxisome. Carbonyl Reductase (NADPH) (EC 1.1.1.184), encoded by ENSCSEG00000006409. PMID 1326548, 7929234.
- O2 + 2 5-oxo-ETE → 2 5-oxo-12-HETE in the peroxisome. Arachidonate 12-Lipoxygenase (EC 1.13.11.31), no gene assigned. PMID 1326548, 7929234.
- leukotriene B4 + NADP+ ⇌ H+ + NADPH + 5-oxo-12-HETE in the peroxisome. Carbonyl Reductase (NADPH) (EC 1.1.1.184), encoded by ENSCSEG00000006409. PMID 1326548, 7929234.
- O2 + 2 12(S)-HETE → 2 leukotriene B4 in the nucleus. Arachidonate 5-Lipoxygenase (EC 1.13.11.34), encoded by alox5a. PMID 10224163, 2377602, 9837935.
- 12(S)-HPETE ⇌ hepoxilin A3 in the mitochondria. Glutathione Peroxidase (EC 1.11.1.9), encoded by gpx1b or LOC103395914. PMID 10224163, 2377602, 3942774, 9837935.
- GSH + hepoxilin A3 ⇌ hepoxilin A3-c in the mitochondria. Glutathione Transferase (EC 2.5.1.18), encoded by gstz1 or LOC103383009 or mgst1.1 or LOC103387930. PMID 9755286.
- 12(S)-HPETE ⇌ hepoxilin A3 in the nucleus. Glutathione Peroxidase (EC 1.11.1.9), encoded by LOC103395914. PMID 10224163, 2377602, 3942774, 9837935.
- O2 + 2 5(S)-HETE → 2 leukotriene B4 in the nucleus. Arachidonate 12-Lipoxygenase (EC 1.13.11.31), no gene assigned. PMID 1326548, 7929234.
- O2 + 2 5(S)-HETE → 2 leukotriene B4 in the peroxisome. Arachidonate 12-Lipoxygenase (EC 1.13.11.31), no gene assigned. PMID 1326548, 7929234.